# Photosynthesis > photorespiration > glycine decarboxylase complex > dihydrolipoyl dehydrogenase component L-protein

Organism: Lotus japonicus
Source: MapMan bin assignment (MapMan store resource 543)

Genes assigned to this bin (1):
- lotjagi4g1v0334700

Identifier: 1.3.4.3
Parent bin: Photosynthesis > photorespiration > glycine decarboxylase complex
